Organism: Hymenobacter sediminicola. Proteins placed by automatic annotation (unreviewed entries).

Member: tRNA (guanine(46)-N(7))-methyltransferase (EC 2.1.1.33). Genes: trmB (H4317_09525, A0A7G7WCB6)
  guanosine(46) in tRNA + S-adenosyl-L-methionine = N(7)-methylguanosine(46) in tRNA + S-adenosyl-L-homocysteine [RHEA:42708]

Pathway: N(7)-methylguanine-tRNA biosynthesis (trna modification) in Hymenobacter sediminicola.
